One subsystem of ecHepG2_batch (ecModels, ecHepG2), a genome-scale metabolic model of Homo sapiens: 2017 reactions and 152 genes (part 3 of 8).

521. HMR_6247
   prostaglandin F2alpha [extracellular] → prostaglandin F2alpha [cytosol]
   Genes: SLC22A3

522. HMR_6248
   estrone 3-sulfate [extracellular] → estrone 3-sulfate [cytosol]
   Genes: SLCO2B1

523. HMR_6249
   dehydroepiandrosterone sulfate [extracellular] → dehydroepiandrosterone sulfate [cytosol]
   Genes: ABCC11 or SLCO2B1

524. HMR_7951
   dehydroepiandrosterone sulfate [cytosol] → dehydroepiandrosterone sulfate [endoplasmic reticulum]

525. (reversible)
   dehydroepiandrosterone sulfate [endoplasmic reticulum] → dehydroepiandrosterone sulfate [cytosol]

526. HMR_6275
   ascorbate [extracellular] + 2 Na+ [extracellular] → ascorbate [cytosol] + 2 Na+ [cytosol]
   Genes: SLC23A2 or SLC23A1

527. HMR_6369
   deoxyinosine [cytosol] → deoxyinosine [extracellular]
   Genes: SLC29A1

528. HMR_6406
   ATP [cytosol] + H2O [cytosol] + lipoic acid [extracellular] + 2 Na+ [extracellular] → ADP [cytosol] + lipoic acid [cytosol] + 2 Na+ [cytosol] + Pi [cytosol]
   Genes: SLC5A6

529. HMR_6439
   gamma-tocotrienol [extracellular] → gamma-tocotrienol [cytosol]

530. HMR_7109
   benzo[a]pyrene [extracellular] → benzo[a]pyrene [cytosol]

531. HMR_7111
   naphthalene [extracellular] → naphthalene [cytosol]

532. HMR_7113
   aflatoxin B1 [extracellular] → aflatoxin B1 [cytosol]

533. HMR_7115
   trichloroethene [extracellular] → trichloroethene [cytosol]

534. HMR_7117
   bromobenzene [extracellular] → bromobenzene [cytosol]

535. HMR_7119
   7,12-dimethylbenz[a]anthracene [extracellular] → 7,12-dimethylbenz[a]anthracene [cytosol]

536. HMR_7121
   4-(n-nitrosomethylamino)-1-(3-pyridyl)-1-butanone [extracellular] → 4-(n-nitrosomethylamino)-1-(3-pyridyl)-1-butanone [cytosol]

537. HMR_7123
   1-nitronaphthalene [extracellular] → 1-nitronaphthalene [cytosol]

538. HMR_7125
   1,1-dichloroethylene [extracellular] → 1,1-dichloroethylene [cytosol]

539. HMR_7127
   1,2-dibromoethane [extracellular] → 1,2-dibromoethane [cytosol]

540. HMR_7634
   3 5-hydroxy-L-tryptophan [cytosol] + 2 ATP [cytosol] + 2 H2O [cytosol] → 3 5-hydroxy-L-tryptophan [extracellular] + 2 ADP [cytosol] + 2 Pi [cytosol]
   Genes: SLC18A2

541. HMR_7639
   D-aspartate [extracellular] + H+ [extracellular] + K+ [cytosol] + 3 Na+ [extracellular] → D-aspartate [cytosol] + H+ [cytosol] + K+ [extracellular] + 3 Na+ [cytosol]
   Genes: SLC1A2

542. HMR_7666
   biotin [extracellular] + H+ [extracellular] → biotin [cytosol] + H+ [cytosol]
   Genes: SLC16A1

543. HMR_7667
   ATP [cytosol] + biotin [extracellular] + H2O [cytosol] + 2 Na+ [extracellular] → ADP [cytosol] + biotin [cytosol] + 2 Na+ [cytosol] + Pi [cytosol]
   Genes: SLC5A6

544. HMR_7691
   ATP [cytosol] + cAMP [cytosol] + H2O [cytosol] → ADP [cytosol] + cAMP [extracellular] + Pi [cytosol]
   Genes: ABCC5 or ABCC4

545. HMR_7692
   ATP [cytosol] + cGMP [cytosol] + H2O [cytosol] → ADP [cytosol] + cGMP [extracellular] + Pi [cytosol]
   Genes: ABCC5 or ABCC4

546. HMR_7787
   CTP [cytosol] → CTP [extracellular]

547. HMR_7904
   Na+ [extracellular] + selenate [extracellular] → Na+ [cytosol] + selenate [cytosol]
   Genes: SLC13A1

548. HMR_7964
   ATP [cytosol] + estrone-glucuronide [cytosol] + H2O [cytosol] → ADP [cytosol] + estrone-glucuronide [extracellular] + Pi [cytosol]
   Genes: ABCC3

549. HMR_7967
   androsterone-glucuronide [cytosol] + ATP [cytosol] + H2O [cytosol] → ADP [cytosol] + androsterone-glucuronide [extracellular] + Pi [cytosol]
   Genes: ABCC1

550. HMR_7982
   ATP [cytosol] + etiocholan-3alpha-ol-17-one 3-glucuronide [cytosol] + H2O [cytosol] → ADP [cytosol] + etiocholan-3alpha-ol-17-one 3-glucuronide [extracellular] + Pi [cytosol]
   Genes: ABCC1

551. HMR_7986
   16-glucuronide-estriol [cytosol] + ATP [cytosol] + H2O [cytosol] → 16-glucuronide-estriol [extracellular] + ADP [cytosol] + Pi [cytosol]
   Genes: ABCC1

552. HMR_7990
   5alpha-dihydrotestosterone-glucuronide [cytosol] + ATP [cytosol] + H2O [cytosol] → 5alpha-dihydrotestosterone-glucuronide [extracellular] + ADP [cytosol] + Pi [cytosol]
   Genes: ABCC1

553. HMR_8354
   4-aminobutyrate [extracellular] + H+ [extracellular] → 4-aminobutyrate [cytosol] + H+ [cytosol]
   Genes: SLC36A1

554. HMR_8364
   acetone [extracellular] + H+ [extracellular] → acetone [cytosol] + H+ [cytosol]
   Genes: SLC16A3 or SLC16A1

555. HMR_8408
   H2O2 [cytosol] → H2O2 [extracellular]

556. HMR_8429
   creatine [extracellular] + 2 Na+ [extracellular] → creatine [cytosol] + 2 Na+ [cytosol]
   Genes: SLC6A8

557. HMR_8612
   aquacob(III)alamin [extracellular] → aquacob(III)alamin [cytosol]

558. HMR_8658
   ATP [cytosol] + cholate [cytosol] + H2O [cytosol] → ADP [cytosol] + cholate [extracellular] + Pi [cytosol]
   Genes: ABCC3

559. HMR_8760
   D-tagatose [extracellular] → D-tagatose [cytosol]

560. HMR_8850
   ATP [cytosol] + H2O [cytosol] + testosterone glucuronide [cytosol] → ADP [cytosol] + Pi [cytosol] + testosterone glucuronide [extracellular]
   Genes: ABCC1

561. HMR_8889
   betaine [extracellular] + 2 Na+ [extracellular] → betaine [cytosol] + 2 Na+ [cytosol]
   Genes: SLC6A12

562. HMR_8925
   Na+ [extracellular] + NH3 [cytosol] → Na+ [cytosol] + NH3 [extracellular]
   Genes: SLC9A1

563. HMR_8929
   D-proline [extracellular] + H+ [extracellular] → D-proline [cytosol] + H+ [cytosol]
   Genes: SLC36A1

564. HMR_8930
   ATP [cytosol] + H2O [cytosol] + 2 Na+ [extracellular] + pantothenate [extracellular] → ADP [cytosol] + 2 Na+ [cytosol] + pantothenate [cytosol] + Pi [cytosol]
   Genes: SLC5A6

565. HMR_9607
   2 Na+ [extracellular] + pantothenate [extracellular] → 2 Na+ [cytosol] + pantothenate [cytosol]
   Genes: SLC5A6

566. HMR 9608
   lipoic acid [extracellular] + 2 Na+ [extracellular] → lipoic acid [cytosol] + 2 Na+ [cytosol]
   Genes: SLC5A6

567. HMR 9609
   biotin [extracellular] + 2 Na+ [extracellular] → biotin [cytosol] + 2 Na+ [cytosol]
   Genes: SLC5A6

568. HMR 9619
   creatinine [extracellular] + H+ [extracellular] → creatinine [cytosol] + H+ [cytosol]
   Genes: SLC47A1

569. (reversible)
   NH3 [extracellular] → NH3 [cytosol]
   Genes: RHAG

570. (reversible)
   H2O [extracellular] → H2O [cytosol]
   Genes: AQP3

571. (reversible)
   O2 [extracellular] → O2 [cytosol]

572. (reversible)
   CO2 [extracellular] → CO2 [cytosol]

573. (reversible)
   NH4+ [extracellular] → NH4+ [cytosol]
   Genes: RHAG

574. (reversible)
   ATP [extracellular] → ATP [cytosol]

575. (reversible)
   H2O2 [extracellular] → H2O2 [cytosol]

576. (arm)
   VLDL → pmet_HMR_0006  (extracellular)
   Genes: ABHD12 or SDC1 or HSPG2 or ABHD6

577. (No1)
   0.00024582 prot_Q8N2K0 + pmet_HMR_0006 → 10385 TAG-VLDL pool + VLDL remnant  (extracellular)
   Genes: ABHD12

578. (No1)
   H2O + TAG-VLDL pool + 5.7636e-07 prot_P06858 → 1,2-diacylglycerol-VLDL pool + fatty acid-VLDL pool  (extracellular)
   Genes: LPL

579. (No1)
   1,2-diacylglycerol-VLDL pool + H2O + 5.7636e-07 prot_P06858 → 1-acylglycerol-VLDL pool + fatty acid-VLDL pool  (extracellular)
   Genes: LPL

580. HMR_0009
   1-acylglycerol-VLDL pool [extracellular] → 1-acylglycerol-VLDL pool [cytosol]

581. HMR_5241
   VLDL remnant [extracellular] → VLDL remnant [lysosome]
   Genes: LDLR

582. (No2)
   0.00024582 prot_P18827 + pmet_HMR_0006 → 10385 TAG-VLDL pool + VLDL remnant  (extracellular)
   Genes: SDC1

583. (No3)
   0.00024582 prot_P98160 + pmet_HMR_0006 → 10385 TAG-VLDL pool + VLDL remnant  (extracellular)
   Genes: HSPG2

584. (No4)
   0.00024582 prot_Q9BV23 + pmet_HMR_0006 → 10385 TAG-VLDL pool + VLDL remnant  (extracellular)
   Genes: ABHD6

585. (No1)
   ATP [cytosol] + bile-PC pool [cytosol] + H2O [cytosol] + 9.4162e-05 prot_P21439 [extracellular] → ADP [cytosol] + bile-PC pool [extracellular] + Pi [cytosol]
   Genes: ABCB4

586. (arm)
   ATP + H2O + PC-LD pool → pmet_HMR_0476  (cytosol)
   Genes: ABCB4 or ABCA1

587. (No1)
   9.4162e-05 prot_P21439 [extracellular] + pmet_HMR_0476 [cytosol] → ADP [cytosol] + PC-LD pool [extracellular] + Pi [cytosol]
   Genes: ABCB4

588. (No2)
   9.4162e-05 prot_O95477 [extracellular] + pmet_HMR_0476 [cytosol] → ADP [cytosol] + PC-LD pool [extracellular] + Pi [cytosol]
   Genes: ABCA1

589. (arm)
   ATP [cytosol] + H2O [cytosol] + K+ [extracellular] + Na+ [cytosol] → pmet_HMR_5295 [cytosol]
   Genes: ATP1A3 or ATP1A1

590. (No1)
   9.2593e-05 prot_P13637 [extracellular] + pmet_HMR_5295 [cytosol] → ADP [cytosol] + K+ [cytosol] + Na+ [extracellular] + Pi [cytosol]
   Genes: ATP1A3

591. (No2)
   9.2593e-05 prot_P05023 [extracellular] + pmet_HMR_5295 [cytosol] → ADP [cytosol] + K+ [cytosol] + Na+ [extracellular] + Pi [cytosol]
   Genes: ATP1A1

592. (arm)
   ATP [cytosol] + H2O [cytosol] + 2 K+ [extracellular] + 3 Na+ [cytosol] → pmet_HMR_5429 [cytosol]
   Genes: ATP1A3 or ATP1B1 or ATP1A1

593. (No1)
   0.00018519 prot_P13637 [extracellular] + pmet_HMR_5429 [cytosol] → ADP [cytosol] + 2 K+ [cytosol] + 3 Na+ [extracellular] + Pi [cytosol]
   Genes: ATP1A3

594. (No2)
   0.00018519 prot_P05026 [extracellular] + pmet_HMR_5429 [cytosol] → ADP [cytosol] + 2 K+ [cytosol] + 3 Na+ [extracellular] + Pi [cytosol]
   Genes: ATP1B1

595. (No3)
   0.00018519 prot_P05023 [extracellular] + pmet_HMR_5429 [cytosol] → ADP [cytosol] + 2 K+ [cytosol] + 3 Na+ [extracellular] + Pi [cytosol]
   Genes: ATP1A1

596. HMR_1852
   glycocholate [cytosol] + lepidimoide [cytosol] → glycocholate [extracellular] + lepidimoide [extracellular]

597. (reversible)
   glycocholate [extracellular] + lepidimoide [extracellular] → glycocholate [cytosol] + lepidimoide [cytosol]

598. HMR_1859
   glycochenodeoxycholate [cytosol] + lepidimoide [cytosol] → glycochenodeoxycholate [extracellular] + lepidimoide [extracellular]

599. (reversible)
   glycochenodeoxycholate [extracellular] + lepidimoide [extracellular] → glycochenodeoxycholate [cytosol] + lepidimoide [cytosol]

600. HMR_1878
   HCO3- [cytosol] + taurocholate [extracellular] → HCO3- [extracellular] + taurocholate [cytosol]
   Genes: SLCO4A1

601. (reversible)
   glutathionyl-leukotriene C4 [extracellular] + HCO3- [extracellular] + noradrenaline [cytosol] → glutathionyl-leukotriene C4 [cytosol] + HCO3- [cytosol] + noradrenaline [extracellular]
   Genes: SLC7A9

602. HMR_1898
   glutathionyl-leukotriene C4 [cytosol] + HCO3- [cytosol] + noradrenaline [extracellular] → glutathionyl-leukotriene C4 [extracellular] + HCO3- [extracellular] + noradrenaline [cytosol]
   Genes: SLC7A9

603. (reversible)
   glutathionyl-leukotriene C4 [extracellular] + HCO3- [extracellular] + serotonin [cytosol] → glutathionyl-leukotriene C4 [cytosol] + HCO3- [cytosol] + serotonin [extracellular]
   Genes: SLC7A9

604. HMR_1901
   glutathionyl-leukotriene C4 [cytosol] + HCO3- [cytosol] + serotonin [extracellular] → glutathionyl-leukotriene C4 [extracellular] + HCO3- [extracellular] + serotonin [cytosol]
   Genes: SLC7A9

605. (reversible)
   acetylcholine [cytosol] + glutathionyl-leukotriene C4 [extracellular] + HCO3- [extracellular] → acetylcholine [extracellular] + glutathionyl-leukotriene C4 [cytosol] + HCO3- [cytosol]
   Genes: SLC7A9

606. HMR_1904
   acetylcholine [extracellular] + glutathionyl-leukotriene C4 [cytosol] + HCO3- [cytosol] → acetylcholine [cytosol] + glutathionyl-leukotriene C4 [extracellular] + HCO3- [extracellular]
   Genes: SLC7A9

607. HMR_6245
   acetylcholine [cytosol] → acetylcholine [extracellular]
   Genes: SLC22A3

608. HMR_1905
   acetylcholine [extracellular] + HCO3- [cytosol] + S-glutathionyl-2-4-dinitrobenzene [cytosol] → acetylcholine [cytosol] + HCO3- [extracellular] + S-glutathionyl-2-4-dinitrobenzene [extracellular]
   Genes: SLC7A9

609. (reversible)
   acetylcholine [cytosol] + HCO3- [extracellular] + S-glutathionyl-2-4-dinitrobenzene [extracellular] → acetylcholine [extracellular] + HCO3- [cytosol] + S-glutathionyl-2-4-dinitrobenzene [cytosol]
   Genes: SLC7A9

610. HMR_1906
   acetylcholine [extracellular] + HCO3- [cytosol] + S-glutathionyl-ethacrynic acid [cytosol] → acetylcholine [cytosol] + HCO3- [extracellular] + S-glutathionyl-ethacrynic acid [extracellular]
   Genes: SLC7A9

611. (reversible)
   acetylcholine [cytosol] + HCO3- [extracellular] + S-glutathionyl-ethacrynic acid [extracellular] → acetylcholine [extracellular] + HCO3- [cytosol] + S-glutathionyl-ethacrynic acid [cytosol]
   Genes: SLC7A9

612. (reversible)
   acetylcholine [extracellular] → acetylcholine [cytosol]
   Genes: SLC22A3

613. HMR_1899
   HCO3- [cytosol] + noradrenaline [extracellular] + S-glutathionyl-2-4-dinitrobenzene [cytosol] → HCO3- [extracellular] + noradrenaline [cytosol] + S-glutathionyl-2-4-dinitrobenzene [extracellular]
   Genes: SLC7A9

614. (reversible)
   HCO3- [extracellular] + noradrenaline [cytosol] + S-glutathionyl-2-4-dinitrobenzene [extracellular] → HCO3- [cytosol] + noradrenaline [extracellular] + S-glutathionyl-2-4-dinitrobenzene [cytosol]
   Genes: SLC7A9

615. HMR_1900
   HCO3- [cytosol] + noradrenaline [extracellular] + S-glutathionyl-ethacrynic acid [cytosol] → HCO3- [extracellular] + noradrenaline [cytosol] + S-glutathionyl-ethacrynic acid [extracellular]
   Genes: SLC7A9

616. (reversible)
   HCO3- [extracellular] + noradrenaline [cytosol] + S-glutathionyl-ethacrynic acid [extracellular] → HCO3- [cytosol] + noradrenaline [extracellular] + S-glutathionyl-ethacrynic acid [cytosol]
   Genes: SLC7A9

617. HMR_1902
   HCO3- [cytosol] + serotonin [extracellular] + S-glutathionyl-2-4-dinitrobenzene [cytosol] → HCO3- [extracellular] + serotonin [cytosol] + S-glutathionyl-2-4-dinitrobenzene [extracellular]
   Genes: SLC7A9

618. (reversible)
   HCO3- [extracellular] + serotonin [cytosol] + S-glutathionyl-2-4-dinitrobenzene [extracellular] → HCO3- [cytosol] + serotonin [extracellular] + S-glutathionyl-2-4-dinitrobenzene [cytosol]
   Genes: SLC7A9

619. HMR_1903
   HCO3- [cytosol] + serotonin [extracellular] + S-glutathionyl-ethacrynic acid [cytosol] → HCO3- [extracellular] + serotonin [cytosol] + S-glutathionyl-ethacrynic acid [extracellular]
   Genes: SLC7A9

620. (reversible)
   HCO3- [extracellular] + serotonin [cytosol] + S-glutathionyl-ethacrynic acid [extracellular] → HCO3- [cytosol] + serotonin [extracellular] + S-glutathionyl-ethacrynic acid [cytosol]
   Genes: SLC7A9

621. HMR_1907
   dopamine [extracellular] + glutathionyl-leukotriene C4 [cytosol] + HCO3- [cytosol] → dopamine [cytosol] + glutathionyl-leukotriene C4 [extracellular] + HCO3- [extracellular]
   Genes: SLC7A9

622. HMR_6732
   dopamine [cytosol] → dopamine [extracellular]
   Genes: SLC22A3 or SLC29A4

623. HMR_1908
   dopamine [extracellular] + HCO3- [cytosol] + S-glutathionyl-2-4-dinitrobenzene [cytosol] → dopamine [cytosol] + HCO3- [extracellular] + S-glutathionyl-2-4-dinitrobenzene [extracellular]
   Genes: SLC7A9

624. HMR_7636
   2 ATP [cytosol] + 3 dopamine [cytosol] + 2 H2O [cytosol] → 2 ADP [cytosol] + 3 dopamine [extracellular] + 2 Pi [cytosol]
   Genes: SLC18A2

625. HMR_1909
   dopamine [extracellular] + HCO3- [cytosol] + S-glutathionyl-ethacrynic acid [cytosol] → dopamine [cytosol] + HCO3- [extracellular] + S-glutathionyl-ethacrynic acid [extracellular]
   Genes: SLC7A9

626. (reversible)
   dopamine [cytosol] + glutathionyl-leukotriene C4 [extracellular] + HCO3- [extracellular] → dopamine [extracellular] + glutathionyl-leukotriene C4 [cytosol] + HCO3- [cytosol]
   Genes: SLC7A9

627. (reversible)
   dopamine [extracellular] → dopamine [cytosol]
   Genes: SLC22A3 or SLC29A4

628. (reversible)
   dopamine [cytosol] + HCO3- [extracellular] + S-glutathionyl-2-4-dinitrobenzene [extracellular] → dopamine [extracellular] + HCO3- [cytosol] + S-glutathionyl-2-4-dinitrobenzene [cytosol]
   Genes: SLC7A9

629. HMR_1914
   HCO3- [cytosol] + sulfate [extracellular] → HCO3- [extracellular] + sulfate [cytosol]
   Genes: SLC26A1

630. (reversible)
   dopamine [cytosol] + HCO3- [extracellular] + S-glutathionyl-ethacrynic acid [extracellular] → dopamine [extracellular] + HCO3- [cytosol] + S-glutathionyl-ethacrynic acid [cytosol]
   Genes: SLC7A9

631. HMR_4946
   2 HCO3- [cytosol] + sulfate [extracellular] → 2 HCO3- [extracellular] + sulfate [cytosol]
   Genes: SLC26A1 or SLC26A2 or SLC26A9 or SLC26A11

632. (reversible)
   HCO3- [extracellular] + S-glutathionyl-ethacrynic acid [extracellular] + sulfotaurolithocholate [cytosol] → HCO3- [cytosol] + S-glutathionyl-ethacrynic acid [cytosol] + sulfotaurolithocholate [extracellular]
   Genes: SLCO1A2

633. HMR_5432
   HCO3- [cytosol] + Na+ [cytosol] → HCO3- [extracellular] + Na+ [extracellular]
   Genes: SLC4A7

634. (reversible)
   glutathionyl-leukotriene C4 [extracellular] + HCO3- [extracellular] + prostaglandin E1 [cytosol] → glutathionyl-leukotriene C4 [cytosol] + HCO3- [cytosol] + prostaglandin E1 [extracellular]
   Genes: SLCO1B1

635. HMR_5443
   ATP [cytosol] + glutathionyl-leukotriene C4 [cytosol] + H2O [cytosol] → ADP [cytosol] + glutathionyl-leukotriene C4 [extracellular] + Pi [cytosol]
   Genes: ABCC5

636. HMR_6190
   glutathionyl-leukotriene C4 [cytosol] + HCO3- [cytosol] + prostaglandin E1 [extracellular] → glutathionyl-leukotriene C4 [extracellular] + HCO3- [extracellular] + prostaglandin E1 [cytosol]
   Genes: SLCO1B1

637. HMR_8934
   ATP [cytosol] + H2O [cytosol] + prostaglandin E1 [cytosol] → ADP [cytosol] + Pi [cytosol] + prostaglandin E1 [extracellular]
   Genes: ABCC4

638. HMR_6091
   HCO3- [cytosol] + S-glutathionyl-ethacrynic acid [cytosol] + sulfotaurolithocholate [extracellular] → HCO3- [extracellular] + S-glutathionyl-ethacrynic acid [extracellular] + sulfotaurolithocholate [cytosol]
   Genes: SLCO1A2

639. HMR_6392
   ATP [cytosol] + H2O [cytosol] + sulfotaurolithocholate [cytosol] → ADP [cytosol] + Pi [cytosol] + sulfotaurolithocholate [extracellular]
   Genes: ABCC1

640. HMR_6096
   HCO3- [cytosol] + thyroxine [extracellular] → HCO3- [extracellular] + thyroxine [cytosol]
   Genes: SLCO4A1

641. HMR_6055
   thyroxine [cytosol] → thyroxine [extracellular]
   Genes: SLCO4A1

642. (reversible)
   thyroxine [extracellular] → thyroxine [cytosol]
   Genes: SLCO4A1

643. HMR_6098
   HCO3- [cytosol] + triiodothyronine [extracellular] → HCO3- [extracellular] + triiodothyronine [cytosol]
   Genes: SLCO4A1

644. HMR_6101
   HCO3- [cytosol] + prostaglandin E2 [extracellular] → HCO3- [extracellular] + prostaglandin E2 [cytosol]
   Genes: SLCO4A1

645. HMR_8935
   ATP [cytosol] + H2O [cytosol] + prostaglandin E2 [cytosol] → ADP [cytosol] + Pi [cytosol] + prostaglandin E2 [extracellular]
   Genes: ABCC4

646. HMR_6246
   prostaglandin E2 [extracellular] → prostaglandin E2 [cytosol]
   Genes: SLC22A3

647. HMR_6129
   estrone 3-sulfate [extracellular] + HCO3- [cytosol] → estrone 3-sulfate [cytosol] + HCO3- [extracellular]
   Genes: SLCO4A1 or SLCO2B1

648. HMR_6525
   chloride [extracellular] + HCO3- [cytosol] → chloride [cytosol] + HCO3- [extracellular]
   Genes: CELSR3 or SLC4A2

649. HMR_5990
   chloride [cytosol] + K+ [cytosol] → chloride [extracellular] + K+ [extracellular]
   Genes: SLC12A7 or SLC12A4 or SLC12A6

650. HMR_4956
   2 chloride [extracellular] + K+ [extracellular] + Na+ [extracellular] → 2 chloride [cytosol] + K+ [cytosol] + Na+ [cytosol]
   Genes: SLC12A2

651. HMR_5454
   chloride [extracellular] + 2 Na+ [extracellular] + taurine [extracellular] → chloride [cytosol] + 2 Na+ [cytosol] + taurine [cytosol]
   Genes: SLC6A6

652. HMR_5455
   chloride [extracellular] + glycine [extracellular] + 2 Na+ [extracellular] → chloride [cytosol] + glycine [cytosol] + 2 Na+ [cytosol]
   Genes: SLC6A14 or SLC6A9

653. HMR_5460
   glycine [cytosol] + serine [extracellular] → glycine [extracellular] + serine [cytosol]
   Genes: SLC7A5 or SLC3A2

654. HMR_5076
   glycine [extracellular] → glycine [cytosol]
   Genes: SLC7A2 or SLC7A5 or SLC36A1 or SLC7A1 or SLC43A1 or SLC7A7 or SLC43A2 or SLC3A2

655. HMR_5461
   glycine [cytosol] + methionine [extracellular] → glycine [extracellular] + methionine [cytosol]
   Genes: SLC7A5

656. HMR_5320
   glycine [extracellular] + Na+ [extracellular] → glycine [cytosol] + Na+ [cytosol]
   Genes: SLC6A14 or SLC38A1 or SLC38A2

657. HMR_5462
   glycine [cytosol] + tryptophan [extracellular] → glycine [extracellular] + tryptophan [cytosol]
   Genes: SLC7A5

658. HMR_5458
   alanine [cytosol] + glycine [extracellular] → alanine [extracellular] + glycine [cytosol]
   Genes: SLC7A5 or SLC3A2

659. HMR_5077
   alanine [extracellular] → alanine [cytosol]
   Genes: SLC7A2 or SLC7A5 or SLC36A1 or SLC7A1 or SLC43A1 or SLC7A7 or SLC43A2 or SLC3A2

660. HMR_5473
   alanine [cytosol] + glutamine [extracellular] → alanine [extracellular] + glutamine [cytosol]
   Genes: SLC7A5 or SLC3A2

661. HMR_5305
   alanine [extracellular] + Na+ [extracellular] → alanine [cytosol] + Na+ [cytosol]
   Genes: SLC7A2 or SLC6A14 or SLC1A5 or SLC38A1 or SLC1A4 or SLC38A2 or SLC7A1

662. HMR_5474
   alanine [cytosol] + serine [extracellular] → alanine [extracellular] + serine [cytosol]
   Genes: SLC7A5

663. HMR_5307
   alanine [extracellular] + H+ [cytosol] + 2 Na+ [extracellular] → alanine [cytosol] + H+ [extracellular] + 2 Na+ [cytosol]
   Genes: SLC38A5

664. HMR_5475
   alanine [cytosol] + methionine [extracellular] → alanine [extracellular] + methionine [cytosol]
   Genes: SLC7A5

665. HMR_5602
   alanine [extracellular] + glycine [cytosol] + Na+ [extracellular] → alanine [cytosol] + glycine [extracellular] + Na+ [cytosol]
   Genes: SLC7A6 or SLC7A5

666. HMR_5476
   alanine [cytosol] + tryptophan [extracellular] → alanine [extracellular] + tryptophan [cytosol]
   Genes: SLC7A5

667. HMR_5603
   alanine [extracellular] + glutamine [cytosol] + Na+ [extracellular] → alanine [cytosol] + glutamine [extracellular] + Na+ [cytosol]
   Genes: SLC7A6 or SLC1A5

668. HMR_5477
   alanine [cytosol] + phenylalanine [extracellular] → alanine [extracellular] + phenylalanine [cytosol]
   Genes: SLC7A5

669. HMR_5604
   alanine [extracellular] + Na+ [extracellular] + serine [cytosol] → alanine [cytosol] + Na+ [cytosol] + serine [extracellular]
   Genes: SLC7A6 or SLC1A5 or SLC1A4

670. HMR_5478
   alanine [cytosol] + tyrosine [extracellular] → alanine [extracellular] + tyrosine [cytosol]
   Genes: SLC7A5

671. HMR_5605
   alanine [extracellular] + methionine [cytosol] + Na+ [extracellular] → alanine [cytosol] + methionine [extracellular] + Na+ [cytosol]
   Genes: SLC7A6 or SLC7A5

672. HMR_5479
   alanine [cytosol] + cysteine [extracellular] → alanine [extracellular] + cysteine [cytosol]
   Genes: SLC7A5

673. HMR_5606
   alanine [extracellular] + Na+ [extracellular] + tryptophan [cytosol] → alanine [cytosol] + Na+ [cytosol] + tryptophan [extracellular]
   Genes: SLC7A6 or SLC7A5

674. HMR_5480
   alanine [cytosol] + leucine [extracellular] → alanine [extracellular] + leucine [cytosol]
   Genes: SLC7A5

675. HMR_5607
   alanine [extracellular] + Na+ [extracellular] + phenylalanine [cytosol] → alanine [cytosol] + Na+ [cytosol] + phenylalanine [extracellular]
   Genes: SLC7A6 or SLC7A5

676. HMR_5481
   alanine [cytosol] + proline [extracellular] → alanine [extracellular] + proline [cytosol]
   Genes: SLC7A5

677. HMR_5608
   alanine [extracellular] + Na+ [extracellular] + tyrosine [cytosol] → alanine [cytosol] + Na+ [cytosol] + tyrosine [extracellular]
   Genes: SLC7A6 or SLC7A5

678. HMR_5482
   alanine [cytosol] + asparagine [extracellular] → alanine [extracellular] + asparagine [cytosol]
   Genes: SLC7A5

679. HMR_5609
   alanine [extracellular] + cysteine [cytosol] + Na+ [extracellular] → alanine [cytosol] + cysteine [extracellular] + Na+ [cytosol]
   Genes: SLC7A6 or SLC1A5 or SLC1A4

680. HMR_5483
   alanine [cytosol] + valine [extracellular] → alanine [extracellular] + valine [cytosol]
   Genes: SLC7A5

681. HMR_5610
   alanine [extracellular] + leucine [cytosol] + Na+ [extracellular] → alanine [cytosol] + leucine [extracellular] + Na+ [cytosol]
   Genes: SLC7A6 or SLC7A5

682. HMR_5484
   alanine [cytosol] + threonine [extracellular] → alanine [extracellular] + threonine [cytosol]
   Genes: SLC7A5

683. HMR_5611
   alanine [extracellular] + Na+ [extracellular] + proline [cytosol] → alanine [cytosol] + Na+ [cytosol] + proline [extracellular]
   Genes: SLC7A6 or SLC7A5

684. HMR_5485
   alanine [cytosol] + homoserine [extracellular] → alanine [extracellular] + homoserine [cytosol]
   Genes: SLC7A5

685. HMR_5612
   alanine [extracellular] + asparagine [cytosol] + Na+ [extracellular] → alanine [cytosol] + asparagine [extracellular] + Na+ [cytosol]
   Genes: SLC7A6 or SLC1A5

686. HMR_5486
   alanine [cytosol] + isoleucine [extracellular] → alanine [extracellular] + isoleucine [cytosol]
   Genes: SLC7A5

687. HMR_5613
   alanine [extracellular] + Na+ [extracellular] + valine [cytosol] → alanine [cytosol] + Na+ [cytosol] + valine [extracellular]
   Genes: SLC7A6 or SLC7A5

688. HMR_5587
   alanine [cytosol] + glycine [extracellular] + Na+ [extracellular] → alanine [extracellular] + glycine [cytosol] + Na+ [cytosol]
   Genes: SLC7A6 or SLC7A5

689. HMR_5614
   alanine [extracellular] + Na+ [extracellular] + threonine [cytosol] → alanine [cytosol] + Na+ [cytosol] + threonine [extracellular]
   Genes: SLC7A6 or SLC1A5 or SLC1A4

690. HMR_5618
   alanine [cytosol] + glutamine [extracellular] + Na+ [extracellular] → alanine [extracellular] + glutamine [cytosol] + Na+ [cytosol]
   Genes: SLC7A6 or SLC1A5

691. HMR_5615
   alanine [extracellular] + homoserine [cytosol] + Na+ [extracellular] → alanine [cytosol] + homoserine [extracellular] + Na+ [cytosol]
   Genes: SLC7A6 or SLC7A5

692. HMR_5633
   alanine [cytosol] + Na+ [extracellular] + serine [extracellular] → alanine [extracellular] + Na+ [cytosol] + serine [cytosol]
   Genes: SLC7A6 or SLC1A5 or SLC1A4

693. HMR_5616
   alanine [extracellular] + isoleucine [cytosol] + Na+ [extracellular] → alanine [cytosol] + isoleucine [extracellular] + Na+ [cytosol]
   Genes: SLC7A6 or SLC7A5

694. HMR_5648
   alanine [cytosol] + methionine [extracellular] + Na+ [extracellular] → alanine [extracellular] + methionine [cytosol] + Na+ [cytosol]
   Genes: SLC7A6 or SLC7A5

695. HMR_5832
   alanine [extracellular] + lysine [cytosol] + Na+ [extracellular] → alanine [cytosol] + lysine [extracellular] + Na+ [cytosol]
   Genes: SLC7A6

696. HMR_5663
   alanine [cytosol] + Na+ [extracellular] + tryptophan [extracellular] → alanine [extracellular] + Na+ [cytosol] + tryptophan [cytosol]
   Genes: SLC7A6 or SLC7A5

697. HMR_5833
   alanine [extracellular] + arginine [cytosol] + Na+ [extracellular] → alanine [cytosol] + arginine [extracellular] + Na+ [cytosol]
   Genes: SLC7A6

698. HMR_5678
   alanine [cytosol] + Na+ [extracellular] + phenylalanine [extracellular] → alanine [extracellular] + Na+ [cytosol] + phenylalanine [cytosol]
   Genes: SLC7A6

699. HMR_5834
   alanine [extracellular] + Na+ [extracellular] + ornithine [cytosol] → alanine [cytosol] + Na+ [cytosol] + ornithine [extracellular]
   Genes: SLC7A6

700. HMR_5693
   alanine [cytosol] + Na+ [extracellular] + tyrosine [extracellular] → alanine [extracellular] + Na+ [cytosol] + tyrosine [cytosol]
   Genes: SLC7A6

701. HMR_5835
   alanine [extracellular] + histidine [cytosol] + Na+ [extracellular] → alanine [cytosol] + histidine [extracellular] + Na+ [cytosol]
   Genes: SLC7A6

702. HMR_5708
   alanine [cytosol] + cysteine [extracellular] + Na+ [extracellular] → alanine [extracellular] + cysteine [cytosol] + Na+ [cytosol]
   Genes: SLC7A6 or SLC1A5 or SLC1A4

703. HMR_5836
   alanine [extracellular] + citrulline [cytosol] + Na+ [extracellular] → alanine [cytosol] + citrulline [extracellular] + Na+ [cytosol]
   Genes: SLC7A6

704. HMR_5723
   alanine [cytosol] + leucine [extracellular] + Na+ [extracellular] → alanine [extracellular] + leucine [cytosol] + Na+ [cytosol]
   Genes: SLC7A6

705. HMR_6372
   alanine [extracellular] + H+ [extracellular] → alanine [cytosol] + H+ [cytosol]
   Genes: SLC36A1 or SLC36A4

706. HMR_5738
   alanine [cytosol] + Na+ [extracellular] + proline [extracellular] → alanine [extracellular] + Na+ [cytosol] + proline [cytosol]
   Genes: SLC7A6

707. HMR_9591
   alanine [extracellular] + chloride [extracellular] + 2 Na+ [extracellular] → alanine [cytosol] + chloride [cytosol] + 2 Na+ [cytosol]
   Genes: SLC6A14 or SLC6A9

708. HMR_5753
   alanine [cytosol] + asparagine [extracellular] + Na+ [extracellular] → alanine [extracellular] + asparagine [cytosol] + Na+ [cytosol]
   Genes: SLC7A6 or SLC1A5

709. HMR 9605
   alanine [extracellular] + H+ [cytosol] + Na+ [extracellular] → alanine [cytosol] + H+ [extracellular] + Na+ [cytosol]
   Genes: SLC38A5

710. HMR_5768
   alanine [cytosol] + Na+ [extracellular] + valine [extracellular] → alanine [extracellular] + Na+ [cytosol] + valine [cytosol]
   Genes: SLC7A6

711. (reversible)
   alanine [extracellular] + glycine [cytosol] → alanine [cytosol] + glycine [extracellular]
   Genes: SLC7A5 or SLC3A2

712. HMR_5783
   alanine [cytosol] + Na+ [extracellular] + threonine [extracellular] → alanine [extracellular] + Na+ [cytosol] + threonine [cytosol]
   Genes: SLC7A6 or SLC1A5 or SLC1A4

713. (reversible)
   alanine [extracellular] + glutamine [cytosol] → alanine [cytosol] + glutamine [extracellular]
   Genes: SLC7A5 or SLC3A2

714. HMR_5798
   alanine [cytosol] + homoserine [extracellular] + Na+ [extracellular] → alanine [extracellular] + homoserine [cytosol] + Na+ [cytosol]
   Genes: SLC7A6

715. (reversible)
   alanine [extracellular] + serine [cytosol] → alanine [cytosol] + serine [extracellular]
   Genes: SLC7A5

716. HMR_5813
   alanine [cytosol] + isoleucine [extracellular] + Na+ [extracellular] → alanine [extracellular] + isoleucine [cytosol] + Na+ [cytosol]
   Genes: SLC7A6

717. (reversible)
   alanine [extracellular] + methionine [cytosol] → alanine [cytosol] + methionine [extracellular]
   Genes: SLC7A5

718. HMR_5908
   alanine [cytosol] + lysine [extracellular] → alanine [extracellular] + lysine [cytosol]
   Genes: SLC7A9 or SLC7A6

719. (reversible)
   alanine [extracellular] + tryptophan [cytosol] → alanine [cytosol] + tryptophan [extracellular]
   Genes: SLC7A5

720. HMR_5924
   alanine [cytosol] + arginine [extracellular] → alanine [extracellular] + arginine [cytosol]
   Genes: SLC7A9 or SLC7A6

721. (reversible)
   alanine [extracellular] + phenylalanine [cytosol] → alanine [cytosol] + phenylalanine [extracellular]
   Genes: SLC7A5

722. HMR_5940
   alanine [cytosol] + ornithine [extracellular] → alanine [extracellular] + ornithine [cytosol]
   Genes: SLC7A9 or SLC7A6

723. (reversible)
   alanine [extracellular] + tyrosine [cytosol] → alanine [cytosol] + tyrosine [extracellular]
   Genes: SLC7A5

724. HMR_5956
   alanine [cytosol] + histidine [extracellular] → alanine [extracellular] + histidine [cytosol]
   Genes: SLC7A9 or SLC7A6

725. (reversible)
   alanine [extracellular] + cysteine [cytosol] → alanine [cytosol] + cysteine [extracellular]
   Genes: SLC7A5

726. HMR_5972
   alanine [cytosol] + citrulline [extracellular] → alanine [extracellular] + citrulline [cytosol]
   Genes: SLC7A9 or SLC7A6

727. (reversible)
   alanine [extracellular] + leucine [cytosol] → alanine [cytosol] + leucine [extracellular]
   Genes: SLC7A5

728. HMR_5315
   leucine [extracellular] + Na+ [extracellular] → leucine [cytosol] + Na+ [cytosol]
   Genes: SLC7A2 or SLC6A14 or SLC38A1 or SLC38A2 or SLC7A1 or SLC3A2

729. HMR_5085
   leucine [cytosol] → leucine [extracellular]
   Genes: SLC7A2 or SLC7A5 or SLC36A1 or SLC7A1 or SLC43A1 or SLC7A7 or SLC43A2 or SLC3A2

730. HMR_5466
   glycine [cytosol] + leucine [extracellular] → glycine [extracellular] + leucine [cytosol]
   Genes: SLC7A5

731. HMR_5459
   glutamine [cytosol] + glycine [extracellular] → glutamine [extracellular] + glycine [cytosol]
   Genes: SLC7A5

732. HMR_5308
   glutamine [extracellular] + Na+ [extracellular] → glutamine [cytosol] + Na+ [cytosol]
   Genes: SLC6A14 or SLC1A5 or SLC38A1 or SLC38A2

733. HMR_5078
   glutamine [cytosol] → glutamine [extracellular]
   Genes: SLC7A2 or SLC7A5 or SLC36A1 or SLC7A1 or SLC43A1 or SLC7A7 or SLC43A2 or SLC3A2

734. HMR_5310
   glutamine [extracellular] + H+ [cytosol] + 2 Na+ [extracellular] → glutamine [cytosol] + H+ [extracellular] + 2 Na+ [cytosol]
   Genes: SLC38A5

735. HMR_5487
   glutamine [cytosol] + serine [extracellular] → glutamine [extracellular] + serine [cytosol]
   Genes: SLC7A5 or SLC3A2

736. HMR_5492
   cysteine [cytosol] + glutamine [extracellular] → cysteine [extracellular] + glutamine [cytosol]
   Genes: SLC7A5 or SLC3A2

737. HMR_5084
   cysteine [extracellular] → cysteine [cytosol]
   Genes: SLC7A2 or SLC7A5 or SLC36A1 or SLC7A1 or SLC43A1 or SLC7A7 or SLC43A2 or SLC3A2

738. HMR_5465
   cysteine [cytosol] + glycine [extracellular] → cysteine [extracellular] + glycine [cytosol]
   Genes: SLC7A5 or SLC3A2

739. HMR_5550
   cysteine [extracellular] + leucine [cytosol] → cysteine [cytosol] + leucine [extracellular]
   Genes: SLC7A9

740. HMR_5504
   cysteine [cytosol] + serine [extracellular] → cysteine [extracellular] + serine [cytosol]
   Genes: SLC7A5

741. HMR_5552
   asparagine [cytosol] + cysteine [extracellular] → asparagine [extracellular] + cysteine [cytosol]
   Genes: SLC7A5

742. HMR_5088
   asparagine [extracellular] → asparagine [cytosol]
   Genes: SLC7A2 or SLC7A5 or SLC36A1 or SLC7A1 or SLC43A1 or SLC7A7 or SLC43A2 or SLC3A2

743. HMR_5468
   asparagine [cytosol] + glycine [extracellular] → asparagine [extracellular] + glycine [cytosol]
   Genes: SLC7A5

744. HMR_5311
   asparagine [extracellular] + Na+ [extracellular] → asparagine [cytosol] + Na+ [cytosol]
   Genes: SLC6A14 or SLC38A1 or SLC38A2

745. HMR_5495
   asparagine [cytosol] + glutamine [extracellular] → asparagine [extracellular] + glutamine [cytosol]
   Genes: SLC7A5

746. HMR_5313
   asparagine [extracellular] + H+ [cytosol] + 2 Na+ [extracellular] → asparagine [cytosol] + H+ [extracellular] + 2 Na+ [cytosol]
   Genes: SLC38A5

747. HMR_5507
   asparagine [cytosol] + serine [extracellular] → asparagine [extracellular] + serine [cytosol]
   Genes: SLC7A5

748. HMR_5752
   asparagine [extracellular] + glycine [cytosol] + Na+ [extracellular] → asparagine [cytosol] + glycine [extracellular] + Na+ [cytosol]
   Genes: SLC7A6

749. HMR_5518
   asparagine [cytosol] + methionine [extracellular] → asparagine [extracellular] + methionine [cytosol]
   Genes: SLC7A5

750. HMR_5754
   asparagine [extracellular] + glutamine [cytosol] + Na+ [extracellular] → asparagine [cytosol] + glutamine [extracellular] + Na+ [cytosol]
   Genes: SLC7A6 or SLC1A5

751. HMR_5528
   asparagine [cytosol] + tryptophan [extracellular] → asparagine [extracellular] + tryptophan [cytosol]
   Genes: SLC7A5 or ABCA1

752. HMR_5755
   asparagine [extracellular] + Na+ [extracellular] + serine [cytosol] → asparagine [cytosol] + Na+ [cytosol] + serine [extracellular]
   Genes: SLC7A6 or SLC1A5

753. HMR_5537
   asparagine [cytosol] + phenylalanine [extracellular] → asparagine [extracellular] + phenylalanine [cytosol]
   Genes: SLC7A5 or ABCA1

754. HMR_5756
   asparagine [extracellular] + methionine [cytosol] + Na+ [extracellular] → asparagine [cytosol] + methionine [extracellular] + Na+ [cytosol]
   Genes: SLC7A6

755. HMR_5545
   asparagine [cytosol] + tyrosine [extracellular] → asparagine [extracellular] + tyrosine [cytosol]
   Genes: SLC7A5

756. HMR_5757
   asparagine [extracellular] + Na+ [extracellular] + tryptophan [cytosol] → asparagine [cytosol] + Na+ [cytosol] + tryptophan [extracellular]
   Genes: SLC7A6

757. HMR_5558
   asparagine [cytosol] + leucine [extracellular] → asparagine [extracellular] + leucine [cytosol]
   Genes: SLC7A5

758. HMR_5758
   asparagine [extracellular] + Na+ [extracellular] + phenylalanine [cytosol] → asparagine [cytosol] + Na+ [cytosol] + phenylalanine [extracellular]
   Genes: SLC7A6

759. HMR_5563
   asparagine [cytosol] + proline [extracellular] → asparagine [extracellular] + proline [cytosol]
   Genes: SLC7A5

760. HMR_5759
   asparagine [extracellular] + Na+ [extracellular] + tyrosine [cytosol] → asparagine [cytosol] + Na+ [cytosol] + tyrosine [extracellular]
   Genes: SLC7A6

761. HMR_5568
   asparagine [cytosol] + valine [extracellular] → asparagine [extracellular] + valine [cytosol]
   Genes: SLC7A5

762. HMR_5760
   asparagine [extracellular] + cysteine [cytosol] + Na+ [extracellular] → asparagine [cytosol] + cysteine [extracellular] + Na+ [cytosol]
   Genes: SLC7A6 or SLC1A5

763. HMR_5569
   asparagine [cytosol] + threonine [extracellular] → asparagine [extracellular] + threonine [cytosol]
   Genes: SLC7A5

Subsystem: Transport, extracellular